Pyrimidine metabolism - Cricetulus griseus (Chinese hamster)
KEGG pathway cge00240
Organism: Cricetulus griseus (Chinese hamster) (Eukaryotes > Animals > Mammals > Rodents)
Derived from the reference map by orthology, which does not show that the pathway is active here.
Class: Metabolism > Nucleotide metabolism

Pyrimidine degradation, uracil => beta-alanine, thymine => 3-aminoisobutanoate (module M00046, complete in this genome):
1) Uracil <=> 5,6-Dihydrouracil. 5,6-Dihydrouracil + NADP+ <=> Uracil + NADPH + H+ (R00978, EC 1.3.1.2). Catalysed by dihydropyrimidine dehydrogenase (NADP+): Dpyd (100765169).
2) 5,6-Dihydrouracil <=> 3-Ureidopropionate. 5,6-Dihydrouracil + H2O <=> 3-Ureidopropionate (R02269, EC 3.5.2.2). Catalysed by dihydropyrimidinase: Dpys (100752636).
3) 3-Ureidopropionate => beta-Alanine. 3-Ureidopropionate + H2O <=> beta-Alanine + CO2 + Ammonia (R00905, EC 3.5.1.6). Catalysed by beta-ureidopropionase: Upb1 (100762944).
4) New starting compound: Thymine <=> (R)-5,6-Dihydrothymine. (R)-5,6-Dihydrothymine + NADP+ <=> Thymine + NADPH + H+ (R01415, EC 1.3.1.2). Catalysed by dihydropyrimidine dehydrogenase (NADP+): Dpyd.
5) (R)-5,6-Dihydrothymine <=> (R)-3-Ureidoisobutyrate. (R)-5,6-Dihydrothymine + H2O <=> (R)-3-Ureidoisobutyrate (R03055, EC 3.5.2.2). Catalysed by dihydropyrimidinase: Dpys.
6) (R)-3-Ureidoisobutyrate => (R)-3-Amino-2-methylpropanoate. (R)-3-Ureidoisobutyrate + H2O <=> (R)-3-Amino-2-methylpropanoate + CO2 + Ammonia (R04666, EC 3.5.1.6). Catalysed by beta-ureidopropionase: Upb1.

Pyrimidine deoxyribonucleotide biosynthesis, UDP => dTTP (module M00938, complete in this genome):
1) UDP => dUDP. dUDP + Thioredoxin disulfide + H2O <=> Thioredoxin + UDP (R02018, EC 1.17.4.1). Catalysed by ribonucleoside-diphosphate reductase subunit M1: Rrm1 (100761591); ribonucleoside-diphosphate reductase subunit M2: Rrm2 (100752542), Rrm2b (100768429).
2) dUDP <=> dUTP. ATP + dUDP <=> ADP + dUTP (R02331, EC 2.7.4.6). Catalysed by nucleoside-diphosphate kinase: Nme7 (100762945), Nme6 (100763307), Nme4 (100757593), 100765627, 100765914, Nme3 (100752009); adenylate/nucleoside-diphosphate kinase: Ak9 (100752880).
3) dUTP => dUMP. dUTP + H2O <=> dUMP + Diphosphate (R02100, EC 3.6.1.23). Catalysed by dUTP diphosphatase: Dut (100761578), 107978202.
4) dUMP => dTMP. dUMP + 5,10-Methylenetetrahydrofolate <=> Dihydrofolate + dTMP (R02101, EC 2.1.1.45). Catalysed by thymidylate synthase: Tyms (100754276).
5) dTMP => dTDP. ATP + dTMP <=> ADP + dTDP (R02094, EC 2.7.4.9). Catalysed by dTMP kinase: Dtymk (100755252).
6) dTDP <=> dTTP. ATP + dTDP <=> ADP + dTTP (R02093, EC 2.7.4.6). Catalysed by nucleoside-diphosphate kinase: Nme7, Nme6, Nme4, 100765627, 100765914, Nme3; adenylate/nucleoside-diphosphate kinase: Ak9.

Pyrimidine ribonucleotide biosynthesis, UMP => UDP/UTP,CDP/CTP (module M00052, complete in this genome):
1) UMP <=> UDP. ATP + UMP <=> ADP + UDP (R00158, EC 2.7.4.14). Catalysed by UMP-CMP kinase: Cmpk1 (100758717); UMP-CMP kinase 2, mitochondrial: Cmpk2 (100754791).
2) UDP <=> UTP. ATP + UDP <=> ADP + UTP (R00156, EC 2.7.4.6). Catalysed by nucleoside-diphosphate kinase: Nme7, Nme6, Nme4, 100765627, 100765914, Nme3; adenylate/nucleoside-diphosphate kinase: Ak9.
3) UTP => CTP. ATP + UTP + Ammonia <=> ADP + Orthophosphate + CTP (R00571, EC 6.3.4.2). Catalysed by CTP synthase: Ctps1 (100689101), Ctps2 (100758964). Alternatively: ATP + UTP + L-Glutamine + H2O <=> ADP + Orthophosphate + CTP + L-Glutamate (R00573, EC 6.3.4.2). Catalysed by CTP synthase: Ctps1, Ctps2.
4) CTP <=> CDP. ATP + CDP <=> ADP + CTP (R00570, EC 2.7.4.6). Catalysed by nucleoside-diphosphate kinase: Nme7, Nme6, Nme4, 100765627, 100765914, Nme3; adenylate/nucleoside-diphosphate kinase: Ak9.

Deoxyribonucleotide biosynthesis, ADP/GDP/CDP/UDP => dATP/dGTP/dCTP/dUTP (module M00053, complete in this genome):
1) ADP => dADP. dADP + Thioredoxin disulfide + H2O <=> Thioredoxin + ADP (R02017, EC 1.17.4.1). Catalysed by ribonucleoside-diphosphate reductase subunit M1: Rrm1; ribonucleoside-diphosphate reductase subunit M2: Rrm2, Rrm2b.
2) dADP => dATP. ATP + dADP <=> ADP + dATP (R01137, EC 2.7.4.6). Catalysed by nucleoside-diphosphate kinase: Nme7, Nme6, Nme4, 100765627, 100765914, Nme3; adenylate/nucleoside-diphosphate kinase: Ak9.
3) New starting compound: GDP => dGDP. dGDP + Thioredoxin disulfide + H2O <=> GDP + Thioredoxin (R02019, EC 1.17.4.1). Catalysed by ribonucleoside-diphosphate reductase subunit M1: Rrm1; ribonucleoside-diphosphate reductase subunit M2: Rrm2, Rrm2b.
4) dGDP => dGTP. ATP + dGDP <=> ADP + dGTP (R01857, EC 2.7.4.6). Catalysed by nucleoside-diphosphate kinase: Nme7, Nme6, Nme4, 100765627, 100765914, Nme3; adenylate/nucleoside-diphosphate kinase: Ak9.
5) New starting compound: CDP => dCDP. dCDP + Thioredoxin disulfide + H2O <=> Thioredoxin + CDP (R02024, EC 1.17.4.1). Catalysed by ribonucleoside-diphosphate reductase subunit M1: Rrm1; ribonucleoside-diphosphate reductase subunit M2: Rrm2, Rrm2b.
6) dCDP <=> dCTP. ATP + dCDP <=> ADP + dCTP (R02326, EC 2.7.4.6). Catalysed by nucleoside-diphosphate kinase: Nme7, Nme6, Nme4, 100765627, 100765914, Nme3; adenylate/nucleoside-diphosphate kinase: Ak9.
7) New starting compound: UDP => dUDP. Reaction R02018 (Rrm1, Rrm2, Rrm2b), as in step 1 of module M00938.
8) dUDP <=> dUTP. Reaction R02331 (Nme7, Nme6, Nme4, 100765627, 100765914, Nme3, Ak9), as in step 2 of module M00938.

De novo pyrimidine biosynthesis, glutamine (+ PRPP) => UMP (module M00051, partly present):
1) L-Glutamine => Carbamoyl phosphate. 2 ATP + L-Glutamine + HCO3- + H2O <=> 2 ADP + Orthophosphate + L-Glutamate + Carbamoyl phosphate (R00575, EC 6.3.5.5). Catalysed by carbamoyl-phosphate synthase / aspartate carbamoyltransferase / dihydroorotase: Cad (100689232).
2) Carbamoyl phosphate => N-Carbamoyl-L-aspartate. Carbamoyl phosphate + L-Aspartate <=> Orthophosphate + N-Carbamoyl-L-aspartate (R01397, EC 2.1.3.2). Catalysed by carbamoyl-phosphate synthase / aspartate carbamoyltransferase / dihydroorotase: Cad.
3) N-Carbamoyl-L-aspartate <=> (S)-Dihydroorotate. (S)-Dihydroorotate + H2O <=> N-Carbamoyl-L-aspartate (R01993, EC 3.5.2.3). Catalysed by carbamoyl-phosphate synthase / aspartate carbamoyltransferase / dihydroorotase: Cad.
4) (S)-Dihydroorotate <=> Orotate. (S)-Dihydroorotate + Quinone <=> Orotate + Hydroquinone (R01868, EC 1.3.5.2). Catalysed by dihydroorotate dehydrogenase: Dhodh (100756632).
5) Orotate + 5-Phospho-alpha-D-ribose 1-diphosphate <=> Orotidine 5'-phosphate. Orotidine 5'-phosphate + Diphosphate <=> Orotate + 5-Phospho-alpha-D-ribose 1-diphosphate (R01870, EC 2.4.2.10). Catalysed by uridine monophosphate synthetase: Umps (100756786).
6) Orotidine 5'-phosphate => UMP. Orotidine 5'-phosphate <=> UMP + CO2 (R00965, EC 4.1.1.23). Catalysed by uridine monophosphate synthetase: Umps.

Further reactions:
  UMP => Uridine. UMP + H2O <=> Uridine + Orthophosphate (R00963, EC 3.1.3.5). Catalysed by 5'-nucleotidase: Nt5c2 (100765193), 100753248, Nt5m (100767091), Nt5c1a (100772070), Nt5c1b (100755966); 5'-nucleotidase: Nt5e (100759374).
  Uridine => UMP. ATP + Uridine <=> ADP + UMP (R00964, EC 2.7.1.48). Catalysed by uridine kinase: Uck1 (100754740), Uckl1 (100763963), Uck2 (100760992).
  Uridine => UMP. UTP + Uridine <=> UDP + UMP (R00967). Catalysed by uridine kinase: Uck1, Uckl1, Uck2.
  Uridine => UMP. GTP + Uridine <=> GDP + UMP (R00968, EC 2.7.1.48). Catalysed by uridine kinase: Uck1, Uckl1, Uck2.
  Uridine => UMP. ITP + Uridine <=> IDP + UMP (R00970). Catalysed by uridine kinase: Uck1, Uckl1, Uck2.
  Uridine <=> Uracil. Uridine + Orthophosphate <=> Uracil + alpha-D-Ribose 1-phosphate (R01876, EC 2.4.2.3). Catalysed by uridine phosphorylase: Upp2 (100758277), Upp1 (100752663).
  Uridine => UMP. dGTP + Uridine <=> dGDP + UMP (R01880). Catalysed by uridine kinase: Uck1, Uckl1, Uck2.
  Uridine => UMP. dTTP + Uridine <=> dTDP + UMP (R02097). Catalysed by uridine kinase: Uck1, Uckl1, Uck2.
  Uridine => UMP. dCTP + Uridine <=> dCDP + UMP (R02327). Catalysed by uridine kinase: Uck1, Uckl1, Uck2.
  Uridine => UMP. dUTP + Uridine <=> dUDP + UMP (R02332). Catalysed by uridine kinase: Uck1, Uckl1, Uck2.
  UDP => UMP. UDP + H2O <=> UMP + Orthophosphate (R00155, EC 3.6.1.5, 3.6.1.6). Catalysed by apyrase: Entpd1 (100762593), Entpd3 (100772668), Entpd8 (100755122); ectonucleoside triphosphate diphosphohydrolase 5/6: Entpd5 (100751454), Entpd6 (100765414); soluble calcium-activated nucleotidase 1: Cant1 (100767250); ectonucleoside triphosphate diphosphohydrolase 4: Entpd4 (100771637).
  dUMP => dUDP. ATP + dUMP <=> ADP + dUDP (R02098, EC 2.7.4.9). Catalysed by dTMP kinase: Dtymk.
  dUMP => Deoxyuridine. dUMP + H2O <=> Deoxyuridine + Orthophosphate (R02102, EC 3.1.3.5, 3.1.3.89). Catalysed by 5'-nucleotidase: Nt5c2, 100753248, Nt5m, Nt5c1a, Nt5c1b; 5'-deoxynucleotidase: Hddc2 (100753668); 5'-nucleotidase: Nt5e.
  Deoxyuridine => dUMP. ATP + Deoxyuridine <=> ADP + dUMP (R02099, EC 2.7.1.21). Catalysed by thymidine kinase: Tk2 (100766785), Tk1 (100689285).
  Deoxyuridine <=> Uracil. Deoxyuridine + Orthophosphate <=> Uracil + 2-Deoxy-D-ribose 1-phosphate (R02484, EC 2.4.2.3, 2.4.2.4). Catalysed by uridine phosphorylase: Upp2, Upp1; thymidine phosphorylase: Tymp (100757152).
  dTMP => Thymidine. dTMP + H2O <=> Thymidine + Orthophosphate (R01569, EC 3.1.3.5, 3.1.3.89). Catalysed by 5'-nucleotidase: Nt5c2, 100753248, Nt5m, Nt5c1a, Nt5c1b; 5'-deoxynucleotidase: Hddc2; 5'-nucleotidase: Nt5e.
  Thymidine => dTMP. ATP + Thymidine <=> ADP + dTMP (R01567, EC 2.7.1.21). Catalysed by thymidine kinase: Tk2, Tk1.
  Thymidine <=> Thymine + 2-Deoxy-D-ribose 1-phosphate. Thymidine + Orthophosphate <=> Thymine + 2-Deoxy-D-ribose 1-phosphate (R01570, EC 2.4.2.4). Catalysed by thymidine phosphorylase: Tymp.
  dTDP => dTMP. dTDP + H2O <=> dTMP + Orthophosphate (R02092, EC 3.6.1.5). Catalysed by apyrase: Entpd1, Entpd3, Entpd8.
  dTTP => dTDP. dTTP + H2O <=> dTDP + Orthophosphate (R02095, EC 3.6.1.5). Catalysed by apyrase: Entpd1, Entpd3, Entpd8.
  dTTP => dTMP. dTTP + H2O <=> dTMP + Diphosphate (R11323, EC 3.6.1.9). Catalysed by ectonucleotide pyrophosphatase/phosphodiesterase family member 1/3: Enpp3 (100751104), Enpp1 (100750518).
  UTP => UDP. UTP + H2O <=> UDP + Orthophosphate (R00159, EC 3.6.1.5). Catalysed by apyrase: Entpd1, Entpd3, Entpd8.
  UTP => UMP. UTP + H2O <=> UMP + Diphosphate (R00662, EC 3.6.1.9). Catalysed by ectonucleotide pyrophosphatase/phosphodiesterase family member 1/3: Enpp3, Enpp1.
  CTP => CMP. CTP + H2O <=> CMP + Diphosphate (R00515, EC 3.6.1.9). Catalysed by ectonucleotide pyrophosphatase/phosphodiesterase family member 1/3: Enpp3, Enpp1.
  Cytidine => CMP. ATP + Cytidine <=> ADP + CMP (R00513, EC 2.7.1.48). Catalysed by uridine kinase: Uck1, Uckl1, Uck2.
  CMP => Cytidine. CMP + H2O <=> Cytidine + Orthophosphate (R00511, EC 3.1.3.5, 3.1.3.91). Catalysed by 5'-nucleotidase: Nt5c2, 100753248, Nt5m, Nt5c1a, Nt5c1b; 5'-nucleotidase: Nt5e; 7-methylguanosine nucleotidase: 113832366, Nt5c3a (100768928), Nt5c3b (100773030).
  Cytidine => CMP. UTP + Cytidine <=> UDP + CMP (R00516). Catalysed by uridine kinase: Uck1, Uckl1, Uck2.
  CMP <=> CDP. ATP + CMP <=> ADP + CDP (R00512, EC 2.7.4.14). Catalysed by UMP-CMP kinase: Cmpk1; UMP-CMP kinase 2, mitochondrial: Cmpk2.
  CDP => CMP. CDP + H2O <=> CMP + Orthophosphate (R00514, EC 3.6.1.5). Catalysed by apyrase: Entpd1, Entpd3, Entpd8.
  dCTP => dCMP. dCTP + H2O <=> dCMP + Diphosphate (R01668, EC 3.6.1.12). Catalysed by dCTP diphosphatase: Dctpp1 (100769832).
  dCMP => dUMP. dCMP + H2O <=> dUMP + Ammonia (R01663, EC 3.5.4.12). Catalysed by dCMP deaminase: Dctd (100751791).
  dCMP => Deoxycytidine. dCMP + H2O <=> Deoxycytidine + Orthophosphate (R01664, EC 3.1.3.5, 3.1.3.89). Catalysed by 5'-nucleotidase: Nt5c2, 100753248, Nt5m, Nt5c1a, Nt5c1b; 5'-deoxynucleotidase: Hddc2; 5'-nucleotidase: Nt5e.
  Deoxycytidine => dCMP. ATP + Deoxycytidine <=> ADP + dCMP (R01666, EC 2.7.1.74). Catalysed by deoxycitidine/deoxyadenosine/deoxyguanosine kinase: Dck (100751299).
  dCMP <=> dCDP. ATP + dCMP <=> ADP + dCDP (R01665, EC 2.7.4.14). Catalysed by UMP-CMP kinase: Cmpk1; UMP-CMP kinase 2, mitochondrial: Cmpk2.
  2'-Deoxy-5-hydroxymethylcytidine-5'-diphosphate => 2'-Deoxy-5-hydroxymethylcytidine-5'-triphosphate. 2'-Deoxy-5-hydroxymethylcytidine-5'-diphosphate + ATP <=> 2'-Deoxy-5-hydroxymethylcytidine-5'-triphosphate + ADP (R00139, EC 2.7.4.6). Catalysed by nucleoside-diphosphate kinase: Nme7, Nme6, Nme4, 100765627, 100765914, Nme3.
  Deoxycytidine => Deoxyuridine. Deoxycytidine + H2O <=> Deoxyuridine + Ammonia (R02485, EC 3.5.4.5). Catalysed by cytidine deaminase: Cda (100754972).
  Cytidine => CMP. GTP + Cytidine <=> GDP + CMP (R00517, EC 2.7.1.48). Catalysed by uridine kinase: Uck1, Uckl1, Uck2.
  Cytidine => CMP. dATP + Cytidine <=> dADP + CMP (R01548). Catalysed by uridine kinase: Uck1, Uckl1, Uck2.
  Cytidine => Uridine. Cytidine + H2O <=> Uridine + Ammonia (R01878, EC 3.5.4.5). Catalysed by cytidine deaminase: Cda.
  Cytidine => CMP. dGTP + Cytidine <=> dGDP + CMP (R02091). Catalysed by uridine kinase: Uck1, Uckl1, Uck2.
  Cytidine => CMP. dCTP + Cytidine <=> dCDP + CMP (R02371). Catalysed by uridine kinase: Uck1, Uckl1, Uck2.
  Cytidine => CMP. dUTP + Cytidine <=> dUDP + CMP (R02372). Catalysed by uridine kinase: Uck1, Uckl1, Uck2.
  CTP => CDP. CTP + H2O <=> CDP + Orthophosphate (R00569, EC 3.6.1.5). Catalysed by apyrase: Entpd1, Entpd3, Entpd8.
  P1,P4-Bis(5'-uridyl) tetraphosphate => UTP. P1,P4-Bis(5'-uridyl) tetraphosphate + H2O <=> UTP + UMP (R00969, EC 3.6.1.17). Catalysed by bis(5'-nucleosidyl)-tetraphosphatase: Nudt2 (100769146).

Compounds on the reference map, across all species:
UDP; DNA; RNA; CMP; CTP; L-Glutamine; UTP; Urea; beta-Alanine; UMP; Uracil; CDP; 5-Phospho-alpha-D-ribose 1-diphosphate; Carbamoyl phosphate; Thymine; Thymidine; 3-Oxopropanoate; dCMP; Orotate; Uridine; (S)-Dihydroorotate; dTDP; dTMP; dUMP; Cytosine; Malonate; 5,6-Dihydrouracil; N-Carbamoyl-L-aspartate; dCTP; dTTP; dUTP; Cytidine; Deoxyuridine; 2-Deoxy-D-ribose 1-phosphate; dCDP; Barbiturate; Deoxycytidine; 3',5'-Cyclic CMP; 3-Hydroxypropanoate; Orotidine 5'-phosphate; Pseudouridine 5'-phosphate; (R)-3-Amino-2-methylpropanoate; dUDP; 3'-UMP; Carbamate; Pseudouridine; Methylmalonate; 2',3'-Cyclic CMP; 2',3'-Cyclic UMP; 5-Methylcytosine; 3-Ureidopropionate; 5-Hydroxymethyldeoxycytidylate; 5-Methylbarbiturate; 3'-CMP; P1,P4-Bis(5'-uridyl) tetraphosphate; 2'-Deoxy-5-hydroxymethylcytidine-5'-diphosphate; 2'-Deoxy-5-hydroxymethylcytidine-5'-triphosphate; 3-Oxo-3-ureidopropanoate; (Z)-3-Ureidoacrylate peracid; (Z)-3-Peroxyaminoacrylate; Aminoacrylate; Ureidoacrylate; 3-Oxo-3-ureidoisobutyrate; (R)-5,6-Dihydrothymine; (R)-3-Ureidoisobutyrate; 3',5'-Cyclic UMP

Modules complete in this genome:
  Pyrimidine degradation, uracil => beta-alanine, thymine => 3-aminoisobutanoate (M00046)
  Pyrimidine ribonucleotide biosynthesis, UMP => UDP/UTP,CDP/CTP (M00052)
  Deoxyribonucleotide biosynthesis, ADP/GDP/CDP/UDP => dATP/dGTP/dCTP/dUTP (M00053)
  Pyrimidine deoxyribonucleotide biosynthesis, UDP => dTTP (M00938)

Related pathways:
  Pentose phosphate pathway; Arginine biosynthesis; Alanine, aspartate and glutamate metabolism; Valine, leucine and isoleucine degradation; beta-Alanine metabolism
